Organism: Rattus norvegicus (translated from human by orthology)

Regulation collected from pathway and interaction resources:
1. Binding partners, no direction known: A0A8I5ZR21 [HuRI, IntAct; PMID 25416956, 32296183]; A6J690 [HPRD, SPIKE; PMID 16713569]

Target: Ppic
Identifier: A0A8I5ZN96